MapMan bin: Carbohydrate metabolism > oxidative pentose phosphate pathway > non-oxidative phase > transketolase
Species: Asparagus officinalis
Database: MapMan bin assignment (PLAZA 5.0)
Identifier: 3.9.2.3
Parent bin: Carbohydrate metabolism > oxidative pentose phosphate pathway > non-oxidative phase

Genes assigned to this bin (3):
- evm.TU.AsparagusV1_10.123.V1.1
- evm.TU.AsparagusV1_01.924.V1.1
- evm.TU.AsparagusV1_04.1160.V1.1
